EMBL GEMs Actinomadura kijaniata NBRC 14229: Fatty Acid Degradation
Organism: Actinomadura kijaniata NBRC 14229
3 reactions and 10 genes.
The model file names no subsystems; reactions are grouped by the subsystem or pathway that their identifiers have in BiGG, VMH, KEGG or MetaCyc, so a group may be only a fragment of its pathway.

reaction | equation | compartment | EC | gene rule | PMID
Acyl-CoA dehydrogenase (butanoyl-CoA) | Crotonoyl-CoA + H+ + Nicotinamide adenine dinucleotide - reduced → Butanoyl-CoA + Nicotinamide adenine dinucleotide | cytosol | 1.3.99.2 | WP_067824003.1 or WP_067825182.1 or WP_067826723.1 or WP_067831780.1 or WP_067832400.1 | -
Acyl-CoA dehydrogenase (hexanoyl-CoA) | H+ + Trans-Hex-2-enoyl-CoA + Nicotinamide adenine dinucleotide - reduced → Hexanoyl-CoA (n-C6:0CoA) + Nicotinamide adenine dinucleotide | cytosol | 1.3.1.44 | WP_067825182.1 or WP_067831780.1 or WP_067832400.1 | -
Fatty acid  CoA ligase  tetradecanoate | ATP + Coenzyme A + Tetradecanoate (n-C14:0) → AMP + Diphosphate + Tetradecanoyl-CoA (n-C14:0CoA) | cytosol | - | WP_067814452.1 or WP_067816233.1 or WP_067816436.1 or WP_067827668.1 or WP_067831964.1 | -

Genes: WP_067824003.1, WP_067825182.1, WP_067826723.1, WP_067831780.1, WP_067832400.1, WP_067814452.1, WP_067816233.1, WP_067816436.1, WP_067827668.1, WP_067831964.1